Pathway: Citrate cycle (TCA cycle) - Wansuia hejianensis
KEGG pathway whj00020
Organism: Wansuia hejianensis (Prokaryotes > Bacteria > Clostridia > Wansuia)
The steps and any description are KEGG's general ones. This genome's genes are matched to them by orthology.
Class: Metabolism > Carbohydrate metabolism

The citrate cycle (TCA cycle, Krebs cycle) is an important aerobic pathway for the final steps of the oxidation of carbohydrates and fatty acids. The cycle starts with acetyl-CoA, the activated form of acetate, derived from glycolysis and pyruvate oxidation for carbohydrates and from beta oxidation of fatty acids. The two-carbon acetyl group in acetyl-CoA is transferred to the four-carbon compound of oxaloacetate to form the six-carbon compound of citrate. In a series of reactions two carbons in citrate are oxidized to CO2 and the reaction pathway supplies NADH for use in the oxidative phosphorylation and other metabolic processes. The pathway also supplies important precursor metabolites including 2-oxoglutarate. At the end of the cycle the remaining four-carbon part is transformed back to oxaloacetate. According to the genome sequence data, many organisms seem to lack genes for the full cycle, but contain genes for specific segments.

## Pyruvate oxidation, pyruvate => acetyl-CoA (module M00307, complete in this genome)
Step 1: Pyruvate + Thiamin diphosphate => 2-(alpha-Hydroxyethyl)thiamine diphosphate. Reaction R00014. No gene is listed for this step.
Step 2: 2-(alpha-Hydroxyethyl)thiamine diphosphate + Enzyme N6-(lipoyl)lysine => [Dihydrolipoyllysine-residue acetyltransferase] S-acetyldihydrolipoyllysine + Thiamin diphosphate. Reaction R03270. No gene is listed for this step.
Step 3: [Dihydrolipoyllysine-residue acetyltransferase] S-acetyldihydrolipoyllysine <=> Acetyl-CoA + Enzyme N6-(dihydrolipoyl)lysine. Acetyl-CoA + Enzyme N6-(dihydrolipoyl)lysine <=> CoA + [Dihydrolipoyllysine-residue acetyltransferase] S-acetyldihydrolipoyllysine (R02569, EC 2.3.1.12). Catalysed by pyruvate dehydrogenase E2 component (dihydrolipoyllysine-residue acetyltransferase): H9Q79_05320, H9Q79_06975.
* Alternative to steps 1-3: Pyruvate => Acetyl-CoA. Pyruvate + CoA + NAD+ <=> Acetyl-CoA + CO2 + NADH + H+ (R00209, EC 1.2.1.104). Catalysed by dihydrolipoyl dehydrogenase: lpdA (H9Q79_05315), lpdA (H9Q79_06970); pyruvate dehydrogenase E2 component (dihydrolipoyllysine-residue acetyltransferase): H9Q79_05320, H9Q79_06975. Alternatively: 2 Reduced ferredoxin + Acetyl-CoA + CO2 + 2 H+ <=> 2 Oxidized ferredoxin + Pyruvate + CoA (R01196, EC 1.2.7.1, 1.2.7.11). Catalysed by 2-oxoglutarate/2-oxoacid ferredoxin oxidoreductase subunit alpha: H9Q79_03340; 2-oxoglutarate/2-oxoacid ferredoxin oxidoreductase subunit beta: H9Q79_03345; pyruvate-ferredoxin/flavodoxin oxidoreductase: nifJ (H9Q79_06845), nifJ (H9Q79_08850). Alternatively: Pyruvate + CoA + Oxidized flavodoxin <=> Acetyl-CoA + CO2 + Reduced flavodoxin (R10866, EC 1.2.8.1). Catalysed by pyruvate-ferredoxin/flavodoxin oxidoreductase: nifJ.
Step 4: Enzyme N6-(dihydrolipoyl)lysine <=> Enzyme N6-(lipoyl)lysine. Enzyme N6-(dihydrolipoyl)lysine + NAD+ <=> Enzyme N6-(lipoyl)lysine + NADH + H+ (R07618, EC 1.8.1.4). Catalysed by dihydrolipoyl dehydrogenase: lpdA.

## Citrate cycle (TCA cycle, Krebs cycle) (module M00009, partly present)
Step 1: Acetyl-CoA + Oxaloacetate <=> Citrate. Citrate + CoA <=> Acetyl-CoA + H2O + Oxaloacetate (R00351, EC 2.3.3.3, 2.3.3.5). Catalysed by 2-methylcitrate synthase: H9Q79_03025, H9Q79_06420; citrate (Re)-synthase: H9Q79_04335.
Step 2: Citrate <=> Isocitrate. Reaction R01325 then R01900 or R01324. No gene is listed for this step.
Step 3: Isocitrate => 2-Oxoglutarate. Isocitrate + NADP+ <=> Oxalosuccinate + NADPH + H+ (R01899, EC 1.1.1.42). Catalysed by isocitrate dehydrogenase: H9Q79_04345. Then: Oxalosuccinate <=> 2-Oxoglutarate + CO2 (R00268, EC 1.1.1.42). Catalysed by isocitrate dehydrogenase: H9Q79_04345. Alternatively: Isocitrate + NADP+ <=> 2-Oxoglutarate + CO2 + NADPH + H+ (R00267, EC 1.1.1.42). Catalysed by isocitrate dehydrogenase: H9Q79_04345.
Step 4: 2-Oxoglutarate + Enzyme N6-(lipoyl)lysine => [Dihydrolipoyllysine-residue succinyltransferase] S-succinyldihydrolipoyllysine. Reaction R00621 then R03316 or R01700. No gene is listed for this step.
Step 5: [Dihydrolipoyllysine-residue succinyltransferase] S-succinyldihydrolipoyllysine <=> Succinyl-CoA + Enzyme N6-(dihydrolipoyl)lysine. Reaction R02570. No gene is listed for this step.
Step 6: Enzyme N6-(dihydrolipoyl)lysine <=> Enzyme N6-(lipoyl)lysine. Reaction R07618 (lpdA), as in step 4 of module M00307.
* Alternative to steps 4-5: 2-Oxoglutarate <=> Succinyl-CoA. 2 Reduced ferredoxin + Succinyl-CoA + CO2 + 2 H+ <=> 2 Oxidized ferredoxin + 2-Oxoglutarate + CoA (R01197, EC 1.2.7.11, 1.2.7.3). Catalysed by 2-oxoglutarate/2-oxoacid ferredoxin oxidoreductase subunit alpha: H9Q79_03340; 2-oxoglutarate/2-oxoacid ferredoxin oxidoreductase subunit beta: H9Q79_03345; 2-oxoglutarate ferredoxin oxidoreductase subunit delta: H9Q79_03365; 2-oxoglutarate ferredoxin oxidoreductase subunit gamma: H9Q79_03350.
Step 7: Succinyl-CoA <=> Succinate. ATP + Succinate + CoA <=> ADP + Orthophosphate + Succinyl-CoA (R00405, EC 6.2.1.5). Catalysed by succinyl-CoA synthetase alpha subunit: sucD (H9Q79_03360); succinyl-CoA synthetase beta subunit: H9Q79_03355.
Step 8: Succinate <=> Fumarate. Reaction R02164. No gene is listed for this step.
Step 9: Fumarate <=> (S)-Malate. (S)-Malate <=> Fumarate + H2O (R01082, EC 4.2.1.2). Catalysed by fumarate hydratase subunit alpha: H9Q79_13965; fumarate hydratase subunit beta: H9Q79_13970.
Step 10: (S)-Malate => Oxaloacetate. Reaction R00342 or R00361. No gene is listed for this step.

## Further reactions
* Oxaloacetate => Phosphoenolpyruvate. ATP + Oxaloacetate <=> ADP + Phosphoenolpyruvate + CO2 (R00341, EC 4.1.1.49). Catalysed by phosphoenolpyruvate carboxykinase (ATP): pckA (H9Q79_08070).

## Modules complete in this genome
* Gluconeogenesis, oxaloacetate => fructose-6P (M00003)
* Pyruvate oxidation, pyruvate => acetyl-CoA (M00307)
